L-proline degradation into L-glutamate in Rhizorhabdus dicambivorans

Class: Amino-acid degradation. Proteins placed by automatic annotation (unreviewed entries).

Sub-pathway: L-glutamate from L-proline
Step 2 of 2: L-glutamate gamma-semialdehyde dehydrogenase (EC 1.2.1.88); proline dehydrogenase (EC 1.5.5.2). Genes: COO09_12735 (A0A2A4FUM7)
  L-glutamate 5-semialdehyde + NAD(+) + H2O = L-glutamate + NADH + 2 H(+) [RHEA:30235]
  L-proline + a quinone = (S)-1-pyrroline-5-carboxylate + a quinol + H(+) [RHEA:23784]
